Organism: [Actinomadura] parvosata subsp. kistnae. Proteins placed by automatic annotation (unreviewed entries).

Member: trehalose-phosphatase (EC 3.1.3.12). Genes: BKM31_48905 (A0A1V0ADR2)
  alpha,alpha-trehalose 6-phosphate + H2O = alpha,alpha-trehalose + phosphate [RHEA:23420]
Other members. Genes: BKM31_36720 (A0A1V0AL61)

Pathway: trehalose biosynthesis (glycan biosynthesis) in [Actinomadura] parvosata subsp. kistnae.
